Polypeptide chain elongation in Salinimonas marina

Class: Protein biosynthesis. Proteins placed by automatic annotation (unreviewed entries).

Other members. Genes: efp (IT774_14390, A0A7S9HCM8)
